Organism: Actinidia chinensis
Source: MapMan bin assignment (PLAZA 5.0)

Genes assigned to this bin (4):
Actinidia26939, Actinidia10402, Actinidia26938, Actinidia05528

MapMan bin: RNA processing > RNA 3'-end processing > mRNA polyadenylation > Cleavage Factor II (CF-IIm) complex > component Pcf11
Identifier: 16.3.1.5.2
Parent bin: RNA processing > RNA 3'-end processing > mRNA polyadenylation > Cleavage Factor II (CF-IIm) complex
